Pyruvate oxidation in Imtechella halotolerans JCM 17677

Genome GCF_028743515.2 (Bacteroidota); 3 of 10 orthologous groups present.

- AcoB, Pyruvate/2-oxoglutarate/acetoin dehydrogenase complex, dehydrogenase (E1) component, beta subunit (COG0022; EC 1.2.4.1): PT603_RS04500 (WP_008240598.1, 803 aa), PT603_RS04695 (WP_040488925.1, 668 aa), PT603_RS09455 (WP_008237105.1, 325 aa)
  N(6)-[(R)-lipoyl]-L-lysyl-[protein] + pyruvate + H(+) = N(6)-[(R)-S(8)-acetyldihydrolipoyl]-L-lysyl-[protein] + CO2
- AceF, Pyruvate/2-oxoglutarate dehydrogenase complex, dihydrolipoamide acyltransferase (E2) component (COG0508; EC 2.3.1.12): PT603_RS00740 (WP_040488628.1, 689 aa), PT603_RS01150 (WP_008238135.1, 438 aa), PT603_RS09050 (WP_008239647.1, 537 aa), PT603_RS12720 (WP_008237526.1, 406 aa)
  N(6)-[(R)-dihydrolipoyl]-L-lysyl-[protein] + acetyl-CoA = N(6)-[(R)-S(8)-acetyldihydrolipoyl]-L-lysyl-[protein] + CoA
- AcoA, TPP-dependent pyruvate or acetoin dehydrogenase subunit alpha (COG1071; EC 1.2.4.1): PT603_RS04500 (WP_008240598.1, 803 aa), PT603_RS04695 (WP_040488925.1, 668 aa), PT603_RS09055 (WP_008239649.1, 333 aa)
  N(6)-[(R)-lipoyl]-L-lysyl-[protein] + pyruvate + H(+) = N(6)-[(R)-S(8)-acetyldihydrolipoyl]-L-lysyl-[protein] + CO2
Not found in this genome: PorA (COG0674), PorB (COG1013), PorG (COG1014), PorD (COG1144), PflD (COG1882), AceE (COG2609), PDC1 (COG3961)
